EMBL GEMs Roseivirga seohaensis SW 152: Pentose phosphate pathway
Organism: Roseivirga seohaensis SW 152
10 reactions and 8 genes.
The model file names no subsystems; reactions are grouped by the subsystem or pathway that their identifiers have in BiGG, VMH, KEGG or MetaCyc, so a group may be only a fragment of its pathway.

- D-Glucose 6-phosphate + NADP+ <=> 6-phospho-D-glucono-1,5-lactone + H+ + NADPH in the cytosol. Glucose 6-phosphate dehydrogenase (EC 1.1.1.49), no gene assigned.
- 6-phospho-D-glucono-1,5-lactone + H2O => 6-Phospho-D-gluconate + H+ in the cytosol. 6-phosphogluconolactonase (EC 3.1.1.31), encoded by WP_062301845.1.
- 6-Phospho-D-gluconate + NADP+ => CO2 + NADPH + D-Ribulose 5-phosphate in the cytosol. Phosphogluconate dehydrogenase (EC 1.1.1.44), no gene assigned.
- D-Ribulose 5-phosphate <=> D-Xylulose 5-phosphate in the cytosol. Ribulose 5-phosphate 3-epimerase (EC 5.1.3.1), encoded by WP_062302063.1.
- Alpha-D-Ribose 5-phosphate + D-Xylulose 5-phosphate <=> Glyceraldehyde 3-phosphate + Sedoheptulose 7-phosphate in the cytosol. Transketolase (EC 2.2.1.1), encoded by WP_053222594.1 and WP_062302040.1.
- Glyceraldehyde 3-phosphate + Sedoheptulose 7-phosphate <=> D-Erythrose 4-phosphate + D-Fructose 6-phosphate in the cytosol. Transaldolase (EC 2.2.1.2), encoded by WP_053224619.1.
- Sedoheptulose 1,7-bisphosphate <=> Dihydroxyacetone phosphate + D-Erythrose 4-phosphate in the cytosol. Sedoheptulose 1,7-bisphosphate D-glyceraldehyde-3-phosphate-lyase (EC 4.1.2.13), encoded by WP_062303564.1.
- D-Erythrose 4-phosphate + D-Xylulose 5-phosphate <=> D-Fructose 6-phosphate + Glyceraldehyde 3-phosphate in the cytosol. Transketolase (EC 2.2.1.1), encoded by WP_053222594.1 and WP_062302040.1.
- ATP + Sedoheptulose 7-phosphate => ADP + H+ + Sedoheptulose 1,7-bisphosphate in the cytosol. Phosphofructokinase (s7p) (EC 2.7.1.11), encoded by WP_062303642.1.
- Alpha-D-Ribose 5-phosphate <=> D-Ribulose 5-phosphate in the cytosol. Ribose-5-phosphate isomerase (EC 5.3.1.6), encoded by WP_062301278.1.